Organism: Staphylococcus rostri. Proteins placed by automatic annotation (unreviewed entries).

Member: UDP-N-acetylglucosamine diphosphorylase (EC 2.7.7.23); glucosamine-1-phosphate N-acetyltransferase (EC 2.3.1.157). Genes: glmU (CD122_08545, A0A2K3YL77)
  N-acetyl-alpha-D-glucosamine 1-phosphate + UTP + H(+) = UDP-N-acetyl-alpha-D-glucosamine + diphosphate [RHEA:13509]
  alpha-D-glucosamine 1-phosphate + acetyl-CoA = N-acetyl-alpha-D-glucosamine 1-phosphate + CoA + H(+) [RHEA:13725]

Pathway: LPS lipid A biosynthesis (bacterial outer membrane biogenesis) in Staphylococcus rostri.
